One subsystem of Gut microbiome atlas model msp_1732, a genome-scale metabolic model of unclassified Prevotella (metagenomic species pangenome msp_1732): 5 reactions.
The model file names no subsystems; reactions are grouped by the subsystem or pathway that their identifiers have in BiGG, VMH, KEGG or MetaCyc, so a group may be only a fragment of its pathway.

- 4-Hydroxy-2-oxoglutarate → Pyruvate + Glyoxalate in the cytosol. 4-Hydroxy-2-oxoglutarate glyoxylate-lyase (EC 4.1.3.16, 4.1.1.3, 4.1.2.14), no gene assigned.
- NADH + Glyoxalate + H+ → NAD + Glycolate in the cytosol. Glycolate:NAD+ oxidoreductase (EC 1.1.1.26, 1.1.1.29), no gene assigned.
- O2 + Glycolate → H2O2 + Glyoxalate in the cytosol. (S)-2-Hydroxy-acid:oxygen 2-oxidoreductase (EC 1.1.3.15), no gene assigned.
- H2O + NAD + Glycolaldehyde → NADH + 2 H+ + Glycolate in the cytosol. glycolaldehyde:NAD+ oxidoreductase (EC 1.2.1.21), no gene assigned.
- H2O + 2-Phosphoglycolate → Phosphate + H+ + Glycolate in the cytosol. 2-Phosphoglycolate phosphohydrolase (EC 3.1.3.18), no gene assigned.

Subsystem: Glyoxylate and dicarboxylate metabolism